AMP biosynthesis via de novo pathway in Geobacillus kaustophilus HTA426

Class: Purine metabolism. Proteins placed by automatic annotation (unreviewed entries).

Sub-pathway: AMP from IMP
Step 2 of 2: adenylosuccinate lyase (EC 4.3.2.2). Genes: GK0259 (Q5L3D6)
  (2S)-2-[5-amino-1-(5-phospho-beta-D-ribosyl)imidazole-4-carboxamido]succinate = 5-amino-1-(5-phospho-beta-D-ribosyl)imidazole-4-carboxamide + fumarate [RHEA:23920]
  N(6)-(1,2-dicarboxyethyl)-AMP = fumarate + AMP [RHEA:16853]
